Acetyl-CoA biosynthesis in Rhabdonatronobacter sediminivivens

Class: Metabolic intermediate biosynthesis. Proteins placed by automatic annotation (unreviewed entries).

Sub-pathway: acetyl-CoA from acetate
Step 1 of 2: acetate kinase (EC 2.7.2.1). Genes: ackA (HUK65_04560, A0A7Z0HY89)
  acetate + ATP = acetyl phosphate + ADP [RHEA:11352]
